L-tryptophan degradation via kynurenine pathway in Diaphorobacter ruginosibacter

Class: Amino-acid degradation. Proteins placed by automatic annotation (unreviewed entries).

Sub-pathway: L-kynurenine from L-tryptophan
Step 1 of 2: tryptophan 2,3-dioxygenase (EC 1.13.11.11). Genes: kynA (H9K76_06145, A0A7G9RS45)
  L-tryptophan + O2 = N-formyl-L-kynurenine [RHEA:24536]
Step 2 of 2: arylformamidase (EC 3.5.1.9). Genes: kynB (H9K76_06160, A0A7G9RS48)
  N-formyl-L-kynurenine + H2O = L-kynurenine + formate + H(+) [RHEA:13009]
